Organism: Fragaria vesca
Source: MapMan bin assignment (PLAZA 5.0)

6-4-type photolyase (1):
FvH4_6g30470

Class II photolyase (1):
FvH4_5g00790

MapMan bin: DNA damage response > photoreactivation
Identifier: 14.9
Parent bin: DNA damage response
Child terms with annotated genes: DNA damage response > photoreactivation > 6-4-type photolyase (UVR3) (1); DNA damage response > photoreactivation > class II photolyase (PHR1) (1)
